Incretins - Insulin release Pathway (SMP0127692)

Organism: Homo sapiens
Category: Metabolite Pathway / Physiological

Reactions among these elements
1. Adenosine triphosphate => Pyrophosphate + cAMP; catalysed by Adenylate Cyclase  (ADCY10)

Proteins
Glucagon-like peptide 1 receptor (GLP1R, P43220); Voltage-dependent P/Q-type calcium channel subunit alpha-1A (CACNA1A, O00555); Voltage-dependent L-type calcium channel subunit beta-1 (CACNB1, Q02641); Voltage-dependent calcium channel subunit alpha-2/delta-2 (CACNA2D2, Q9NY47); Solute carrier family 2, facilitated glucose transporter member 2 (SLC2A2, P11168); Insulin (INS, P01308); Adenylate cyclase type 10 (ADCY10, Q96PN6); Guanine nucleotide-binding protein G(q) subunit alpha (GNAQ, P50148); Phospholipase

Genes in the diagram
GIP

Compounds and other labels in the diagram
Adenosine triphosphate; Calcium; D-Glucose; diacylglycerol; Glucagon-like peptide 1; Glucose; Guanosine triphosphate; Inositol 1,4,5-trisphosphate; Insulin; Magnesium; Phosphatidylinositol 4,5-bisphosphate

Description
Endogenous incretins such as such as glucagon-like peptide-1 (GLP-1) and glucose-dependent insulinotropic peptide (GIP) are hormones regulating insulin secretion and glucose metabolism in mammals. Incretin acts by stimulating β cells of the pancreas to release more insulin in the blood. GIP is secreted by the enteroendocrine K-cells that are present in high density in the duodenum and upper jejunum but are present throughout the small intestine. Oral ingestion and subsequent absorption of nutrients such as glucose, high amounts of amino acids, and long-chain fatty acids trigger the secretion of GIP. Glucagon-like peptide-1 and glucose-dependent insulinotropic polypeptide (GIP), both incretin hormones inactivated by dipeptidyl peptidase-4 (DPP-4), stimulate insulin secretion after an oral glucose load via the incretin effect. In type 2 diabetes, this process can become blunted or even be absent; however, the utilization of pharmacological levels of GLP-1 can revive insulin excretion. The benefits of this form of therapy to treat type 2 diabetes include delayed gastric emptying and inhibiting the production of glucagon from pancreatic alpha cells if blood sugar levels are high. Furthermore, GLP-1 receptor agonists can decrease pancreatic beta-cell apoptosis while promoting their proliferation. GIP acts on class-II G-protein coupled receptors. The signaling mechanism for these receptors primarily involves the activation of adenylate cyclase/protein kinase A as well as phospholipase C/protein C cascades. High levels of GIP receptors get expressed in the beta cells of the pancreatic islets. Binding of GIP to its receptor increases the intracellular cAMP levels with a downstream increase in calcium ion concentration and exocytosis of insulin. GIP is rapidly inactivated by the ubiquitous enzyme dipeptidyl peptidase 4 (DPP-4), which is the same enzyme that cleaves GLP-1. However, the inactivation of GIP occurs at a slower rate than GLP-1, giving GIP a half-life of 5 to 7 minutes. DPP-4 cleaves alanine and proline residues in position 2 of the N-terminus in peptide chains. Thus, the substitution of L-alanine for D-alanine residue at position 2 of GIP makes it resistant to the action of DPP-4 and enhances its incretin effect. Incretins binds to the ATP-sensitive potassium channels on the pancreatic cell surface. This binding causes the reduction of the potassium conductance and, in consequence, the depolarization of the membrane. This depolarization stimulates calcium ion influx through voltage-sensitive calcium channels, raising intracellular concentrations of calcium ions, which results in the secretion (exocytosis) of insulin. These incretins are released in response to food intake and regulate both basal insulin secretion and meal-stimulated insulin release.

References
PMID 31536259, PMID 31855395, PMID 11176968, PMID 10049321, PMID 8898206, PMID 1385409, PMID 1309651, PMID 7916667, PMID 9880589, PMID 10766861, PMID 10762351, PMID 3399500